# Protein biosynthesis > organelle machinery > plastidial ribosome > plastidial ribosome-associated proteins > hibernation-promoting factor (PSRP1)

Organism: Schrenkiella parvula
Source: MapMan bin assignment (PLAZA 5.0)

Genes assigned to this bin (1):
- Sp2g22850

Identifier: 17.7.2.3.1
Parent bin: Protein biosynthesis > organelle machinery > plastidial ribosome > plastidial ribosome-associated proteins
